# Nucleotide excision repair - Crenobacter cavernae
KEGG pathway ccah03420
Organism: Crenobacter cavernae (Prokaryotes > Bacteria > Betaproteobacteria > Crenobacter)
Genes are placed on KEGG's reference pathway by orthology. The organism may not use every step.
Class: Genetic Information Processing > Replication and repair

Nucleotide excision repair (NER) is a mechanism to recognize and repair bulky DNA damage caused by compounds, environmental carcinogens, and exposure to UV-light. In humans hereditary defects in the NER pathway are linked to at least three diseases: xeroderma pigmentosum (XP), Cockayne syndrome (CS), and trichothiodystrophy (TTD). The repair of damaged DNA involves at least 30 polypeptides within two different sub-pathways of NER known as transcription-coupled repair (TCR-NER) and global genome repair (GGR-NER). TCR refers to the expedited repair of lesions located in the actively transcribed strand of genes by RNA polymerase II (RNAP II). In GGR-NER the first step of damage recognition involves XPC-hHR23B complex together with XPE complex (in prokaryotes, uvrAB complex). The following steps of GGR-NER and TCR-NER are similar.

Genes
  DWG20_01870: transcription-repair coupling factor [K03723; EC 5.6.2.4]
  DWG20_00620: excinuclease ABC subunit UvrA [K03701]
  DWG20_10165: excinuclease ABC subunit UvrB [K03702]
  DWG20_15425: excinuclease ABC subunit UvrC [K03703]
  DWG20_04235: DNA helicase II [K03657; EC 5.6.2.4]
  DWG20_07610: ATP-dependent helicase [K03657; EC 5.6.2.4]
  DWG20_07365: DNA polymerase I [K02335; EC 2.7.7.7]
  DWG20_07880: NAD-dependent DNA ligase LigA [K01972; EC 6.5.1.2]
